9823 (GEMsforTrophicLevels): Beta oxidation of branched-chain fatty acids (mitochondrial)
Organism: Sus scrofa
12 reactions and 9 genes.

- 4(R),8-dimethyl-nonanoyl-CoA + FAD → 4(R),8-dimethyl-trans-2-nonenoyl-CoA + FADH2 in the mitochondria. Medium-Chain Acyl Coenzyme A Dehydrogenase (EC 1.3.8.7, 1.3.8.8), encoded by ACADM or ACADL. PMID 10407780, 9819701, 9469587.
- 4(R),8-dimethyl-trans-2-nonenoyl-CoA + H2O → 3(S)-hydroxy-4(R),8-dimethyl-nonanoyl-CoA in the mitochondria. HMR_3523 (EC 4.2.1.17), encoded by HADHA and ECHS1 and EHHADH. PMID 10407780, 9819701, 9469587.
- 3(S)-hydroxy-4(R),8-dimethyl-nonanoyl-CoA + NAD+ → 3-oxo-4(R),8-dimethyl-nonanoyl-CoA + H+ + NADH in the mitochondria. HMR_3524 (EC 1.1.1.35, 1.1.1.211), encoded by HADHA and HADH and HSD17B10. PMID 10407780, 9819701, 9469587.
- 3-oxo-4(R),8-dimethyl-nonanoyl-CoA + CoA → 2(R),6-dimethyl-heptanoyl-CoA + acetyl-CoA in the mitochondria. HMR_3525 (EC 2.3.1.16, 1.1.1.211), encoded by ACAA2 and HADHB and HADHA. PMID 10407780, 9819701, 9469587.
- 2(S),6-dimethyl-heptanoyl-CoA + FAD → 2,6-dimethyl-trans-2-heptenoyl-CoA + FADH2 in the mitochondria. HMR_3527 (EC 1.3.8.7, 1.3.8.8), encoded by ACADM or ACADL. PMID 10407780, 9819701, 9469587.
- 2,6-dimethyl-trans-2-heptenoyl-CoA + H2O → 3(S)-hydroxy-2(S),6-dimethyl-heptanoyl-CoA in the mitochondria. HMR_3528 (EC 4.2.1.17), encoded by HADHA and ECHS1 and EHHADH. PMID 9469587, 10407780, 9819701.
- 3(S)-hydroxy-2(S),6-dimethyl-heptanoyl-CoA + NAD+ → 3-oxo-(2S)-methylisocapryloyl-CoA + H+ + NADH in the mitochondria. HMR_3529 (EC 1.1.1.35, 1.1.1.211), encoded by HADHA and HADH and HSD17B10. PMID 10407780, 9819701, 9469587.
- 3-oxo-(2S)-methylisocapryloyl-CoA + CoA → 4-methyl-pentanoyl-CoA + propanoyl-CoA in the mitochondria. HMR_3530 (EC 2.3.1.16, 1.1.1.211), encoded by ACAA2 and HADHB and HADHA. PMID 10407780, 9819701, 9469587.
- 4-methyl-pentanoyl-CoA + FAD → 4-methyl-trans-2-pentenoyl-CoA + FADH2 in the mitochondria. HMR_3531 (EC 1.3.8.7, 1.3.8.8), encoded by ACADM or ACADL. PMID 9469587, 9819701, 10407780.
- 4-methyl-trans-2-pentenoyl-CoA + H2O → 3(S)-hydroxy-4-methyl-pentanoyl-CoA in the mitochondria. HMR_3532 (EC 4.2.1.17), encoded by HADHA and ECHS1 and EHHADH. PMID 10407780, 9819701, 9469587.
- 3(S)-hydroxy-4-methyl-pentanoyl-CoA + NAD+ → 3-oxo-4-methyl-pentanoyl-CoA + H+ + NADH in the mitochondria. HMR_3533 (EC 1.1.1.35, 1.1.1.211), encoded by HADHA and HADH and HSD17B10. PMID 10407780, 9819701, 9469587.
- 3-oxo-4-methyl-pentanoyl-CoA + CoA → acetyl-CoA + isobutyryl-CoA in the mitochondria. HMR_3534 (EC 2.3.1.16, 1.1.1.211), encoded by ACAA2 and HADHB and HADHA. PMID 10407780, 9819701, 9469587.